Organism: Sulfitobacter mediterraneus. Proteins placed by automatic annotation (unreviewed entries).

Member: acyl phosphate:glycerol-3-phosphate acyltransferase (EC 2.3.1.275). Genes: plsY (PM02_14840, A0A061SSM6)
  an acyl phosphate + sn-glycerol 3-phosphate = a 1-acyl-sn-glycero-3-phosphate + phosphate [RHEA:34075]

Pathway: phospholipid metabolism (lipid metabolism) in Sulfitobacter mediterraneus.
